A KEGG organism pathway
Organism: Ammodytes marinus (lesser sand-eel)
Genes are placed on KEGG's reference pathway by orthology. The organism may not use every step.
Only part of this genome's gene assignments is listed here.

[Reactions]
L-Glutamate => 4-Aminobutanoate. L-Glutamate <=> 4-Aminobutanoate + CO2 (R00261, EC 4.1.1.15). Catalysed by glutamate decarboxylase: LOC307255283 (307255283), LOC307258089 (307258089), gad2 (307267701).
L-Glutamate <=> Ammonia + 2-Oxoglutarate. L-Glutamate + NAD+ + H2O <=> 2-Oxoglutarate + Ammonia + NADH + H+ (R00243, EC 1.4.1.3). Catalysed by glutamate dehydrogenase (NAD(P)+): LOC307257472 (307257472), glud1b (307266650).
L-Glutamate <=> Ammonia + 2-Oxoglutarate. L-Glutamate + NADP+ + H2O <=> 2-Oxoglutarate + Ammonia + NADPH + H+ (R00248, EC 1.4.1.3). Catalysed by glutamate dehydrogenase (NAD(P)+): LOC307257472, glud1b.
L-Glutamine => Ammonia + L-Glutamate. L-Glutamine + H2O <=> L-Glutamate + Ammonia (R00256, EC 6.3.5.5). Catalysed by carbamoyl-phosphate synthase / aspartate carbamoyltransferase / dihydroorotase: cad (307265662).
L-Glutamine => Carbamoyl phosphate. 2 ATP + L-Glutamine + HCO3- + H2O <=> 2 ADP + Orthophosphate + L-Glutamate + Carbamoyl phosphate (R00575, EC 6.3.5.5). Catalysed by carbamoyl-phosphate synthase / aspartate carbamoyltransferase / dihydroorotase: cad.
L-Alanine => Pyruvate. L-Alanine + Glyoxylate <=> Pyruvate + Glycine (R00369, EC 2.6.1.44). Catalysed by alanine-glyoxylate transaminase / serine-glyoxylate transaminase / serine-pyruvate transaminase: agxta (307254350), agxtb (307255217).
L-Aspartate <=> Oxaloacetate. L-Aspartate + 2-Oxoglutarate <=> Oxaloacetate + L-Glutamate (R00355, EC 2.6.1.1). Catalysed by aspartate aminotransferase, mitochondrial: LOC307249192 (307249192).
L-Asparagine => L-Aspartate. L-Asparagine + H2O <=> L-Aspartate + Ammonia (R00485, EC 3.5.1.1). Catalysed by L-asparaginase / beta-aspartyl-peptidase: asrgl1 (307257390).
L-Aspartate => N6-(1,2-Dicarboxyethyl)-AMP. GTP + IMP + L-Aspartate <=> GDP + Orthophosphate + N6-(1,2-Dicarboxyethyl)-AMP (R01135, EC 6.3.4.4). Catalysed by adenylosuccinate synthase: adss2 (307257363), adssl (307260469), adss1 (307262126).
L-Aspartate => N-Carbamoyl-L-aspartate. Carbamoyl phosphate + L-Aspartate <=> Orthophosphate + N-Carbamoyl-L-aspartate (R01397, EC 2.1.3.2). Catalysed by carbamoyl-phosphate synthase / aspartate carbamoyltransferase / dihydroorotase: cad.
L-Aspartate => N-(L-Arginino)succinate. ATP + L-Citrulline + L-Aspartate <=> AMP + Diphosphate + N-(L-Arginino)succinate (R01954, EC 6.3.4.5). Catalysed by argininosuccinate synthase: ass1 (307264801).

Name of this pathway: Alanine, aspartate and glutamate metabolism - Ammodytes marinus (lesser sand-eel)
KEGG pathway ammm00250
Class: Metabolism > Amino acid metabolism
